Organism: Homo sapiens

Components:
1. FKBP15 (FK506-binding protein 15, UniProt Q5T1M5)
2. CCBE1 (Collagen and calcium-binding EGF domain-containing protein 1, UniProt Q6UXH8)

hu.MAP: huMAP3_01515.1
Evidence: machine learning method evidence used in automatic assertion (ECO:0008004)

Complex: Predicted complex CCBE1-FKBP15
Complex Portal accession: CPX-11489